# beta-Alanine metabolism - Streptomyces qinzhouensis
KEGG pathway sqz00410
Organism: Streptomyces qinzhouensis (Prokaryotes > Bacteria > Actinomycetota > Streptomyces)
Projected from a reference pathway through KEGG orthologs, so not all of it need apply to this organism.
Class: Metabolism > Metabolism of other amino acids

Reactions:
* Propenoyl-CoA <=> 3-Hydroxypropionyl-CoA. 3-Hydroxypropionyl-CoA <=> Propenoyl-CoA + H2O (R03045, EC 4.2.1.17). Catalysed by enoyl-CoA hydratase: FQU76_24270; 3-hydroxyacyl-CoA dehydrogenase / enoyl-CoA hydratase / 3-hydroxybutyryl-CoA epimerase: FQU76_29155.
* 3-Oxopropanoate => Acetyl-CoA. 3-Oxopropanoate + CoA + NAD+ <=> Acetyl-CoA + CO2 + NADH + H+ (R00705, EC 1.2.1.18, 1.2.1.27). Catalysed by malonate-semialdehyde dehydrogenase (acetylating) / methylmalonate-semialdehyde dehydrogenase: FQU76_10105.
* 3-Oxopropanoate => Acetyl-CoA. 3-Oxopropanoate + CoA + NADP+ <=> Acetyl-CoA + CO2 + NADPH + H+ (R00706, EC 1.2.1.18). Catalysed by malonate-semialdehyde dehydrogenase (acetylating) / methylmalonate-semialdehyde dehydrogenase: FQU76_10105.
* beta-Alanine <=> 3-Oxopropanoate. beta-Alanine + 2-Oxoglutarate <=> 3-Oxopropanoate + L-Glutamate (R00908, EC 2.6.1.19, 2.6.1.55). Catalysed by 4-aminobutyrate aminotransferase: FQU76_28085; 4-aminobutyrate aminotransferase / (S)-3-amino-2-methylpropionate transaminase / 5-aminovalerate transaminase: gabT (FQU76_25270); taurine---2-oxoglutarate transaminase: FQU76_17850.
* beta-Alanine => Pantothenate. ATP + (R)-Pantoate + beta-Alanine <=> AMP + Diphosphate + Pantothenate (R02473, EC 6.3.2.1). Catalysed by pantoate--beta-alanine ligase: FQU76_19530.
* L-Aspartate => beta-Alanine. L-Aspartate <=> beta-Alanine + CO2 (R00489, EC 4.1.1.11, 4.1.1.15). Catalysed by aspartate 1-decarboxylase: FQU76_31170; glutamate decarboxylase: FQU76_19280.
* 5,6-Dihydrouracil <=> 3-Ureidopropionate. 5,6-Dihydrouracil + H2O <=> 3-Ureidopropionate (R02269, EC 3.5.2.2). Catalysed by dihydropyrimidinase: hydA (FQU76_28090).
* 3-Ureidopropionate <=> beta-Alanine. 3-Ureidopropionate + H2O <=> beta-Alanine + CO2 + Ammonia (R00905, EC 3.5.1.6). Catalysed by beta-ureidopropionase: FQU76_28080; beta-ureidopropionase / N-carbamoyl-L-amino-acid hydrolase: FQU76_11975.
* 3-Aminopropanal => beta-Alanine. 3-Aminopropanal + NAD+ + H2O <=> beta-Alanine + NADH + H+ (R00904, EC 1.2.1.3). Catalysed by aldehyde dehydrogenase (NAD+): FQU76_02815, FQU76_08370, FQU76_19255, FQU76_21595, FQU76_30950.
* 4-Aminobutyraldehyde => 4-Aminobutanoate. 4-Aminobutyraldehyde + NAD+ + H2O <=> 4-Aminobutanoate + NADH + H+ (R02549, EC 1.2.1.3). Catalysed by aldehyde dehydrogenase (NAD+): FQU76_02815, FQU76_08370, FQU76_19255, FQU76_21595, FQU76_30950.
